XMP biosynthesis via de novo pathway in Lachnellula willkommii

Class: Purine metabolism. Proteins placed by automatic annotation (unreviewed entries).

Sub-pathway: XMP from IMP
Step 1 of 1: IMP dehydrogenase (EC 1.1.1.205). Genes: LAWI1_G003820 (A0A559MIR4)
  IMP + NAD(+) + H2O = XMP + NADH + H(+) [RHEA:11708]
